EMBL GEMs Microbacterium chocolatum SIT 101: Folate Metabolism
Organism: Microbacterium chocolatum SIT 101
13 reactions and 9 genes.
The model file names no subsystems; reactions are grouped by the subsystem or pathway that their identifiers have in BiGG, VMH, KEGG or MetaCyc, so a group may be only a fragment of its pathway.

1. Glycolaldehyde dehydrogenase, EC 1.2.1.21
   Glycolaldehyde + H2O + Nicotinamide adenine dinucleotide → Glycolate + 2 H+ + Nicotinamide adenine dinucleotide - reduced  (cytosol)
   Genes: WP_053549002.1

2. 2-amino-4-hydroxy-6-hydroxymethyldihydropteridine diphosphokinase
   ATP + 2 Amino 4 hydroxy 6 hydroxymethyl 7 8 dihydropteridine → AMP + H+ + 2 Amino 4 hydroxy 6 hydroxymethyl 7 8 dihydropteridine diphosphate  (cytosol)
   Genes: WP_053546533.1

3. Dihydropteroate synthase, EC 2.5.1.15
   4-Aminobenzoate + 2 Amino 4 hydroxy 6 hydroxymethyl 7 8 dihydropteridine diphosphate → Dihydropteroate + Diphosphate  (cytosol)
   Genes: WP_053546533.1 or WP_053546809.1

4. Dihydrofolate reductase
   7,8-Dihydrofolate + Nicotinamide adenine dinucleotide phosphate ⇌ Nicotinamide adenine dinucleotide phosphate - reduced + Folate  (cytosol)

5. Folate reductase, EC 1.5.1.3
   Nicotinamide adenine dinucleotide phosphate - reduced + Folate → 7,8-Dihydrofolate + Nicotinamide adenine dinucleotide phosphate  (cytosol)
   Genes: WP_053547558.1

6. Aminomethyltransferase, EC 2.1.2.10
   5-Formyltetrahydrofolate + H+ → H2O + 5,10-Methenyltetrahydrofolate  (cytosol)
   Genes: WP_053548915.1

7. Methenyltetrahydrofolate cyclohydrolase, EC 3.5.4.9
   H2O + 5,10-Methenyltetrahydrofolate ⇌ 10-Formyltetrahydrofolate + H+  (cytosol)
   Genes: KZC50_RS00535

8. Formyltetrahydrofolate deformylase, EC 3.5.1.10
   10-Formyltetrahydrofolate + H2O → Formate + H+ + 5,6,7,8-Tetrahydrofolate  (cytosol)
   Genes: WP_064319182.1

9. Glycine Cleavage System, EC 2.1.2.10
   Glycine + Nicotinamide adenine dinucleotide + 5,6,7,8-Tetrahydrofolate → CO2 + 5,10-Methylenetetrahydrofolate + Nicotinamide adenine dinucleotide - reduced + Ammonium  (cytosol)
   Genes: WP_053548916.1

10. Methylenetetrahydrofolate dehydrogenase (NADP), EC 1.5.1.5
   5,10-Methylenetetrahydrofolate + Nicotinamide adenine dinucleotide phosphate ⇌ 5,10-Methenyltetrahydrofolate + Nicotinamide adenine dinucleotide phosphate - reduced  (cytosol)
   Genes: KZC50_RS00535

11. Tetrahydrofolate aminomethyltransferase, EC 2.1.2.10
   H2O + 5,10-Methenyltetrahydrofolate → 5-Formyltetrahydrofolate + H+  (cytosol)

12. 5 formethyltetrahydrofolate cyclo ligase, EC 6.3.3.2
   5-Formyltetrahydrofolate + ATP → ADP + 5,10-Methenyltetrahydrofolate + Phosphate  (cytosol)
   Genes: WP_053547979.1

13. Methylenetetrahydrofolate dehydrogenase  NAD, EC 1.5.1.15
   5,10-Methylenetetrahydrofolate + Nicotinamide adenine dinucleotide → 5,10-Methenyltetrahydrofolate + Nicotinamide adenine dinucleotide - reduced  (cytosol)
   Genes: KZC50_RS00535